Organism: Faecalicatena contorta. Proteins placed by automatic annotation (unreviewed entries).

Member: D-alanine--D-alanine ligase (EC 6.3.2.4). Genes: ddl (SAMN05216529_10442, A0A315ZYD9), ddl (SAMN05216529_102418, A0A316A4D1)
  2 D-alanine + ATP = D-alanyl-D-alanine + ADP + phosphate + H(+) [RHEA:11224]
Member: UDP-N-acetylmuramate dehydrogenase (EC 1.3.1.98). Genes: murB (SAMN05216529_11825, A0A315ZPS8)
  UDP-N-acetyl-alpha-D-muramate + NADP(+) = UDP-N-acetyl-3-O-(1-carboxyvinyl)-alpha-D-glucosamine + NADPH + H(+) [RHEA:12248]
Member: glutamate racemase (EC 5.1.1.3). Genes: murI (SAMN05216529_10426, A0A316AK03)
  L-glutamate = D-glutamate [RHEA:12813]
Member: UDP-N-acetylmuramoyl-L-alanine--D-glutamate ligase (EC 6.3.2.9). Genes: murD (SAMN05216529_11293, A0A315ZU30)
  UDP-N-acetyl-alpha-D-muramoyl-L-alanine + D-glutamate + ATP = UDP-N-acetyl-alpha-D-muramoyl-L-alanyl-D-glutamate + ADP + phosphate + H(+) [RHEA:16429]
Member: UDP-N-acetylglucosamine 1-carboxyvinyltransferase (EC 2.5.1.7). Genes: murA (SAMN05216529_10582, A0A316AJ60)
  phosphoenolpyruvate + UDP-N-acetyl-alpha-D-glucosamine = UDP-N-acetyl-3-O-(1-carboxyvinyl)-alpha-D-glucosamine + phosphate [RHEA:18681]
Member: UDP-N-acetylmuramate--L-alanine ligase (EC 6.3.2.8). Genes: murC (SAMN05216529_11024, A0A315ZTQ9)
  UDP-N-acetyl-alpha-D-muramate + L-alanine + ATP = UDP-N-acetyl-alpha-D-muramoyl-L-alanine + ADP + phosphate + H(+) [RHEA:23372]
Member: UDP-N-acetylmuramoyl-L-alanyl-D-glutamate--2,6-diaminopimelate ligase (EC 6.3.2.13). Genes: murE (SAMN05216529_102369, A0A316A1S8)
  UDP-N-acetyl-alpha-D-muramoyl-L-alanyl-D-glutamate + meso-2,6-diaminopimelate + ATP = UDP-N-acetyl-alpha-D-muramoyl-L-alanyl-gamma-D-glutamyl-meso-2,6-diaminopimelate + ADP + phosphate + H(+) [RHEA:23676]
Member: peptidoglycan glycosyltransferase (EC 2.4.99.28). Genes: SAMN05216529_1269 (A0A315ZQD8)
  [GlcNAc-(1->4)-Mur2Ac(oyl-L-Ala-gamma-D-Glu-L-Lys-D-Ala-D-Ala)](n)-di-trans,octa-cis-undecaprenyl diphosphate + beta-D-GlcNAc-(1->4)-Mur2Ac(oyl-L-Ala-gamma-D-Glu-L-Lys-D-Ala-D-Ala)-di-trans,octa-cis-undecaprenyl diphosphate = [GlcNAc-(1->4)-Mur2Ac(oyl-L-Ala-gamma-D-Glu-L-Lys-D-Ala-D-Ala)](n+1)-di-trans,octa-cis-undecaprenyl diphosphate + di-trans,octa-cis-undecaprenyl diphosphate + H(+) [RHEA:23708]
Member: UDP-N-acetylmuramoyl-tripeptide--D-alanyl-D-alanine ligase (EC 6.3.2.10). Genes: murF (SAMN05216529_10443, A0A316A0T8)
  D-alanyl-D-alanine + UDP-N-acetyl-alpha-D-muramoyl-L-alanyl-gamma-D-glutamyl-meso-2,6-diaminopimelate + ATP = UDP-N-acetyl-alpha-D-muramoyl-L-alanyl-gamma-D-glutamyl-meso-2,6-diaminopimeloyl-D-alanyl-D-alanine + ADP + phosphate + H(+) [RHEA:28374]
Member: phospho-N-acetylmuramoyl-pentapeptide-transferase (EC 2.7.8.13). Genes: mraY (SAMN05216529_11292, A0A315ZSZ6)
  UDP-N-acetyl-alpha-D-muramoyl-L-alanyl-gamma-D-glutamyl-meso-2,6-diaminopimeloyl-D-alanyl-D-alanine + di-trans,octa-cis-undecaprenyl phosphate = di-trans,octa-cis-undecaprenyl diphospho-N-acetyl-alpha-D-muramoyl-L-alanyl-D-glutamyl-meso-2,6-diaminopimeloyl-D-alanyl-D-alanine + UMP [RHEA:28386]
Member: undecaprenyldiphospho-muramoylpentapeptide beta-N-acetylglucosaminyltransferase (EC 2.4.1.227). Genes: murG (SAMN05216529_10835, A0A315ZUD5)
  di-trans,octa-cis-undecaprenyl diphospho-N-acetyl-alpha-D-muramoyl-L-alanyl-D-glutamyl-meso-2,6-diaminopimeloyl-D-alanyl-D-alanine + UDP-N-acetyl-alpha-D-glucosamine = di-trans,octa-cis-undecaprenyl diphospho-[N-acetyl-alpha-D-glucosaminyl-(1->4)]-N-acetyl-alpha-D-muramoyl-L-alanyl-D-glutamyl-meso-2,6-diaminopimeloyl-D-alanyl-D-alanine + UDP + H(+) [RHEA:31227]
Member: lipid II isoglutaminyl synthase (glutamine-hydrolyzing) (EC 6.3.5.13); glutaminase (EC 3.5.1.2). Genes: gatD (SAMN05216529_101417, A0A316A401)
  beta-D-GlcNAc-(1->4)-Mur2Ac(oyl-L-Ala-gamma-D-Glu-L-Lys-D-Ala-D-Ala)-di-trans,octa-cis-undecaprenyl diphosphate + L-glutamine + ATP + H2O = beta-D-GlcNAc-(1->4)-Mur2Ac(oyl-L-Ala-D-isoglutaminyl-L-Lys-D-Ala-D-Ala)-di-trans,octa-cis-undecaprenyl diphosphate + L-glutamate + ADP + phosphate + H(+) [RHEA:57928]
  L-glutamine + H2O = L-glutamate + NH4(+) [RHEA:15889]
Member: lipid II isoglutaminyl synthase (glutamine-hydrolyzing) (EC 6.3.5.13). Genes: murT (SAMN05216529_101418, A0A316A410)
  beta-D-GlcNAc-(1->4)-Mur2Ac(oyl-L-Ala-gamma-D-Glu-L-Lys-D-Ala-D-Ala)-di-trans,octa-cis-undecaprenyl diphosphate + L-glutamine + ATP + H2O = beta-D-GlcNAc-(1->4)-Mur2Ac(oyl-L-Ala-D-isoglutaminyl-L-Lys-D-Ala-D-Ala)-di-trans,octa-cis-undecaprenyl diphosphate + L-glutamate + ADP + phosphate + H(+) [RHEA:57928]
  beta-D-GlcNAc-(1->4)-Mur2Ac(oyl-L-Ala-gamma-D-Glu-L-Lys-D-Ala-D-Ala)-di-trans,octa-cis-undecaprenyl diphosphate + ATP = beta-D-GlcNAc-(1->4)-Mur2Ac(oyl-L-Ala-gamma-D-O-P-Glu-L-Lys-D-Ala-D-Ala)-di-trans,octa-cis-undecaprenyl diphosphate + ADP [RHEA:59488]
  beta-D-GlcNAc-(1->4)-Mur2Ac(oyl-L-Ala-gamma-D-O-P-Glu-L-Lys-D-Ala-D-Ala)-di-trans,octa-cis-undecaprenyl diphosphate + NH4(+) = beta-D-GlcNAc-(1->4)-Mur2Ac(oyl-L-Ala-D-isoglutaminyl-L-Lys-D-Ala-D-Ala)-di-trans,octa-cis-undecaprenyl diphosphate + phosphate + H(+) [RHEA:57932]
Other members. Genes: SAMN05216529_101434 (A0A316A411), SAMN05216529_101598 (A0A316A4H0), SAMN05216529_101429 (A0A316A640), SAMN05216529_12330 (A0A316AB86)

Pathway: peptidoglycan biosynthesis (cell wall biogenesis) in Faecalicatena contorta.
